Organism: Brevibacillus borstelensis AK1. Proteins placed by automatic annotation (unreviewed entries).

Sub-pathway: sn-glycerol 3-phosphate from glycerol
Step 1 of 1: glycerol kinase (EC 2.7.1.30). Genes: glpK (I532_02430, M8DDM1)
  glycerol + ATP = sn-glycerol 3-phosphate + ADP + H(+) [RHEA:21644]

Sub-pathway: glycerone phosphate from sn-glycerol 3-phosphate (anaerobic route)
Step 1 of 1: glycerol-3-phosphate dehydrogenase (EC 1.1.5.3). Genes: I532_14628 (M8DFA4), I532_02400 (M8DL85)
  a quinone + sn-glycerol 3-phosphate = dihydroxyacetone phosphate + a quinol [RHEA:18977]

Pathway: glycerol degradation via glycerol kinase pathway (polyol metabolism) in Brevibacillus borstelensis AK1.
